Organism: Streptomyces rubrolavendulae. Proteins placed by automatic annotation (unreviewed entries).

Sub-pathway: pyridoxine 5'-phosphate from D-erythrose 4-phosphate
Step 3 of 5: phosphoserine transaminase (EC 2.6.1.52). Genes: serC (A4G23_02358, A0A1D8G258)
  O-phospho-L-serine + 2-oxoglutarate = 3-phosphooxypyruvate + L-glutamate [RHEA:14329]
  4-(phosphooxy)-L-threonine + 2-oxoglutarate = (R)-3-hydroxy-2-oxo-4-phosphooxybutanoate + L-glutamate [RHEA:16573]

Pathway: pyridoxine 5'-phosphate biosynthesis (cofactor biosynthesis) in Streptomyces rubrolavendulae.
